cyanide degradation

Organism: Zea mays CML103
Source: MaizeGDB_E2P2_CML103 E2P2 pathway table (computationally predicted pathway/genome database)

Reactions in order:
1. L-cysteine + hydrogen cyanide => hydrogen sulfide + 3-cyano-L-alanine + H+ (EC 4.4.1.9; L-3-CYANOALANINE-SYNTHASE-RXN)
   enzyme: L-3-cyanoalanine synthase, encoded by Zm00021ab088860, Zm00021ab383330

Genes (2): Zm00021ab088860, Zm00021ab383330

Identifier: P401-PWY
Pathway class: Degradation/Utilization/Assimilation - Other
Linked pathways: 3-cyano-L-alanine -> cyanide detoxification I; hydrogen cyanide -> ethylene biosynthesis I (plants)
Evidence in the reference record: experimental
References: PMID 10889265, 16593463, 5784950

Summary (from the reference record of this pathway):
General background: Cyanide is a byproduct of the biosynthesis of the plant hormone ethylene. The oxidation of the immediate precursor of ethylene, i.e. 1-aminocyclopropane-1-carboxylic acid produces cyanide which is converted to β-cyanoalanine [PMID 16593463] which is channeled towards asparagine biosynthesis (see cyanide detoxification I). β-cyanoalanine has also been found to be an effective defense molecule against a variety of predators [PMID 5784950]. About the pathway: Because of the catalytic activity of β-cyanoalanine synthase cyanide does not accumulate in plants but is metabolized and directed towards the formation of L-asparagine. The enzyme catalyzing the formation of the non-protein amino acid beta-cyanoalanine from cysteine and cyanide, i.e. β-cyanoalanine synthase has been partially purified and characterized in spinach and <Arabidopsis thaliana [PMID 10889265].
